Organism: Quadrisphaera setariae. Proteins placed by automatic annotation (unreviewed entries).

Sub-pathway: sirohydrochlorin from precorrin-2
Step 1 of 1: precorrin-2 dehydrogenase (EC 1.3.1.76). Genes: cobA (FMM08_07725, A0A5C8ZHR6)
  precorrin-2 + NAD(+) = sirohydrochlorin + NADH + 2 H(+) [RHEA:15613]

Pathway: siroheme biosynthesis (porphyrin-containing compound metabolism) in Quadrisphaera setariae.
